# Chromatin organisation > post-translational histone modification > histone lysine methylation > JmjC group histone demethylase activities > histone demethylase (PKDM9)

Organism: Marchantia polymorpha
Source: MapMan bin assignment (PLAZA 5.0)

Genes assigned to this bin (1):
- Mapoly0006s0237

Identifier: 12.3.3.8.6
Parent bin: Chromatin organisation > post-translational histone modification > histone lysine methylation > JmjC group histone demethylase activities
